Organism: Eucalyptus grandis
Source: MapMan bin assignment (PLAZA 5.0)

Genes assigned to this bin (3):
- LOC104433112 (acetyl-coenzyme A carboxylase carboxyl transferase subunit alpha, chloroplastic)
- LOC104433113 (acetyl-coenzyme A carboxylase carboxyl transferase subunit alpha, chloroplastic)
- LOC104442083 (acetyl-coenzyme A carboxylase carboxyl transferase subunit alpha, chloroplastic)

MapMan bin: Lipid metabolism > fatty acid biosynthesis > acetyl-CoA carboxylation > polymeric acetyl-CoA carboxylase complex > carboxyltransferase subunit alpha
Identifier: 5.1.3.2.1
Parent bin: Lipid metabolism > fatty acid biosynthesis > acetyl-CoA carboxylation > polymeric acetyl-CoA carboxylase complex
